L-methionine biosynthesis via salvage pathway in Aspergillus eucalypticola CBS 122712

Class: Amino-acid biosynthesis. Proteins placed by automatic annotation (unreviewed entries).

Sub-pathway: S-methyl-5-thio-alpha-D-ribose 1-phosphate from S-methyl-5'-thioadenosine (phosphorylase route)
Step 1 of 1: S-methyl-5'-thioadenosine phosphorylase (EC 2.4.2.28). Genes: BO83DRAFT_405462 (A0A317WBZ7)
  S-methyl-5'-thioadenosine + phosphate = 5-(methylsulfanyl)-alpha-D-ribose 1-phosphate + adenine [RHEA:11852]

Sub-pathway: L-methionine from S-methyl-5-thio-alpha-D-ribose 1-phosphate
Step 1 of 6: S-methyl-5-thioribose-1-phosphate isomerase (EC 5.3.1.23). Genes: MRI1 (BO83DRAFT_187063, A0A317UMV3)
  5-(methylsulfanyl)-alpha-D-ribose 1-phosphate = 5-(methylsulfanyl)-D-ribulose 1-phosphate [RHEA:19989]
Step 2 of 6: methylthioribulose 1-phosphate dehydratase (EC 4.2.1.109). Genes: MDE1 (BO83DRAFT_377278, A0A317VSE3)
  5-(methylsulfanyl)-D-ribulose 1-phosphate = 5-methylsulfanyl-2,3-dioxopentyl phosphate + H2O [RHEA:15549]
Step 5 of 6: acireductone dioxygenase (Ni(2+)-requiring) (EC 1.13.11.53); acireductone dioxygenase (Fe(2+)-requiring) (EC 1.13.11.54). Genes: ADI1 (BO83DRAFT_415176, A0A317W0H3)
  1,2-dihydroxy-5-(methylsulfanyl)pent-1-en-3-one + O2 = 3-(methylsulfanyl)propanoate + CO + formate + 2 H(+) [RHEA:14161]
  1,2-dihydroxy-5-(methylsulfanyl)pent-1-en-3-one + O2 = 4-methylsulfanyl-2-oxobutanoate + formate + 2 H(+) [RHEA:24504]
